Organism: Fusarium mundagurra. Proteins placed by automatic annotation (unreviewed entries).

Other members. Genes: FMUND_6269 (A0A8H6DG50)

Pathway: L-alanine degradation via transaminase pathway (amino-acid degradation) in Fusarium mundagurra.
